Streptomycin biosynthesis - Aeromonas media
KEGG pathway amed00521
Organism: Aeromonas media (Prokaryotes > Bacteria > other Gammaproteobacteria > Aeromonas)
Derived from the reference map by orthology, which does not show that the pathway is active here.
Class: Metabolism > Biosynthesis of other secondary metabolites

Streptomycin is an aminocyclitol-aminoglycoside antibiotic produced by Streptomyces griseus. Streptomycin consists of aminocyclitol (streptidine), 6-deoxyhexose (streptose), and N-methyl-L-glucosamine moieties, which are formed by independent biosynthetic pathways. All of the moieties are derived from D-glucose. The streptidine moiety is synthesized via myo-inositol, which is then oxidized at C-1 and transaminated to give scyllo-inosamine. After phosphorylation, the compound is transamidinated by arginine. The same procedure is repeated at the C-3 position. The streptose moiety is made from D-glucose via a dTDP-glucose pathway. The exact biosynthetic route for the N-methyl-L-glucosamine moiety is unknown, though the biosynthetic gene cluster have been proposed.

dTDP-L-Rha biosynthesis, Glc-1P => dTDP-L-Rha (module M00793, partly present):
(1) D-Glucose 1-phosphate => dTDP-glucose. dTTP + D-Glucose 1-phosphate <=> Diphosphate + dTDP-glucose (R02328, EC 2.7.7.24). Catalysed by glucose-1-phosphate thymidylyltransferase: B224_3399.
(2) dTDP-glucose => dTDP-4-oxo-6-deoxy-D-glucose. dTDP-glucose <=> dTDP-4-oxo-6-deoxy-D-glucose + H2O (R06513, EC 4.2.1.46). Catalysed by dTDP-glucose 4,6-dehydratase: B224_3397, B224_3333.
(3) dTDP-4-oxo-6-deoxy-D-glucose => dTDP-4-dehydro-beta-L-rhamnose. Reaction R06514. No gene is listed for this step.
(4) dTDP-4-dehydro-beta-L-rhamnose => dTDP-L-rhamnose. dTDP-L-rhamnose + NADP+ <=> dTDP-4-dehydro-beta-L-rhamnose + NADPH + H+ (R02777, EC 1.1.1.133). Catalysed by dTDP-4-dehydrorhamnose reductase: B224_3398, B224_3331.

Further reactions:
  D-Glucose 1-phosphate <=> D-Glucose 6-phosphate (R08639, EC 5.4.2.2). Catalysed by phosphoglucomutase: B224_3643.
  1D-myo-Inositol 3-phosphate => myo-Inositol. 1D-myo-Inositol 3-phosphate + H2O <=> myo-Inositol + Orthophosphate (R01187, EC 3.1.3.25). Catalysed by myo-inositol-1(or 4)-monophosphatase: B224_2850.
  D-Glucose => D-Glucose 6-phosphate. ATP + D-Glucose <=> ADP + D-Glucose 6-phosphate (R00299, EC 2.7.1.2). Catalysed by glucokinase: B224_3336.

Compounds on the reference map, across all species:
D-Glucose; D-Glucose 6-phosphate; D-Glucose 1-phosphate; myo-Inositol; Streptomycin; dTDP-4-dehydro-beta-L-rhamnose; 2,4,6/3,5-Pentahydroxycyclohexanone; dTDP-glucose; Streptidine 6-phosphate; Streptomycin 6-phosphate; 1-Amino-1-deoxy-scyllo-inositol; Dihydrostreptomycin 6-phosphate; 1-Amino-1-deoxy-scyllo-inositol 4-phosphate; 1-Guanidino-1-deoxy-scyllo-inositol 4-phosphate; 1D-1-Guanidino-3-amino-1,3-dideoxy-scyllo-inositol; dTDP-L-rhamnose; dTDP-L-dihydrostreptose; 1D-myo-Inositol 3-phosphate; 1-Guanidino-1-deoxy-scyllo-inositol; 1D-1-Guanidino-1-deoxy-3-dehydro-scyllo-inositol; O-(1->4)-alpha-L-Dihydrostreptosyl-streptidine 6-phosphate; NDP-N-methyl-L-glucosamine; N1-Amidinostreptamine 6-phosphate; dTDP-4-oxo-6-deoxy-D-glucose

Related pathways:
  Polyketide sugar unit biosynthesis
